Organism: Corymbia citriodora

Inferred computationally, by protein orthology, from the curated rice pathway; names of forms and residue numbers follow that pathway's proteins.

Steps (the source gives no order; links and order are inferred where one step's product is used by another):

(1) Recruitment of DNA2 endonuclease
Inputs: Processive complex:Okazaki fragment:Flap:RPA heterotrimer + gene-BT93_D0041
Outputs: Processive complex:Okazaki fragment:Flap:RPA heterotrimer:DNA2
Takes place in: nucleoplasm
Where:
  Processive complex:Okazaki fragment:Flap:RPA heterotrimer = complex of Processive complex:Okazaki fragment:Flap, RPA-C
  Processive complex:Okazaki fragment:Flap = complex of Processive complex:Okazaki fragment, Flap
  Processive complex:Okazaki fragment = complex of Processive complex, Okazaki fragment
  Processive complex = complex of DNA polymerase delta tetramer, RNA primer:DNA primer:origin duplex:PCNA homotrimer
  DNA polymerase delta tetramer = complex of gene-BT93_I0077, gene-BT93_K1252, gene-BT93_F1431, Ghost homologue of POLD4
  RNA primer:DNA primer:origin duplex:PCNA homotrimer = complex of RNA primer:origin duplex:DNA primer, PCNA homotrimer
  RNA primer:origin duplex:DNA primer = complex of DNA primer, RNA primer:origin duplex:DNA polymerase alpha:primase complex
  RNA primer:origin duplex:DNA polymerase alpha:primase complex = complex of RNA primer, origin of replication, DNA polymerase alpha:primase
  DNA polymerase alpha:primase = complex of gene-BT93_L2647, gene-BT93_B2932, gene-BT93_H3326, Ghost homologue of POLA4
  PCNA homotrimer = complex of 3 gene-BT93_J1094
  RPA-C = complex of gene-BT93_A0476, Ghost homologue of RPA1C, Ghost homologue of RPA2C
  Processive complex:Okazaki fragment:Flap:RPA heterotrimer:DNA2 = complex of Processive complex:Okazaki fragment:Flap:RPA heterotrimer, gene-BT93_D0041
Next: step 2

(2) Removal of RNA primer and dissociation of RPA and DNA2
Inputs: Processive complex:Okazaki fragment:Flap:RPA heterotrimer:DNA2
Outputs: Processive complex:Okazaki fragment:Remaining flap + RPA-C + gene-BT93_D0041 + AMP + CMP + GMP + UMP
Takes place in: nucleoplasm
Where:
  Processive complex:Okazaki fragment:Remaining flap = complex of Okazaki fragment, Remaining Flap, origin of replication, PCNA homotrimer, DNA polymerase delta tetramer
  CMP = cytidine 5'-monophosphate(2-)
  GMP = guanosine 5'-monophosphate(2-)
  UMP = uridine 5'-monophosphate(2-)
Next: step 1, step 3

(3) Removal of remaining Flap
Inputs: Processive complex:Okazaki fragment:Remaining flap
Outputs: Processive complex:nicked DNA from adjacent Okazaki fragments
Takes place in: nucleoplasm
Catalysed by: Homologues of FEN1A, 5'-flap endonuclease activity
Where:
  Processive complex:nicked DNA from adjacent Okazaki fragments = complex of origin of replication, PCNA homotrimer, DNA polymerase delta tetramer, Okazaki fragment minus Flap
  Homologues of FEN1A = any of gene-BT93_J1979, gene-BT93_D1365, gene-BT93_L3497, gene-BT93_G1507, gene-BT93_G1506, gene-BT93_L3494, gene-BT93_B1206, gene-BT93_L2801

(4) Joining of adjacent Okazaki fragments
Inputs: Okazaki fragment
Outputs: ligated okazaki fragment
Takes place in: nucleoplasm
Catalysed by: gene-BT93_J0532, DNA ligase activity (EC 6.5.1)

Participating genes (18): gene-BT93_A0476, gene-BT93_B1206, gene-BT93_B2932, gene-BT93_D0041, gene-BT93_D1365, gene-BT93_F1431, gene-BT93_G1506, gene-BT93_G1507, gene-BT93_H3326, gene-BT93_I0077, gene-BT93_J0532, gene-BT93_J1094, gene-BT93_J1979, gene-BT93_K1252, gene-BT93_L2647, gene-BT93_L2801, gene-BT93_L3494, gene-BT93_L3497

Pathway: Maturation
Plant Reactome R-CCI-9675782

Part of: Synthesis of DNA